Organism: Lactuca sativa
Source: MapMan bin assignment (PLAZA 5.0)

Genes assigned to this bin (2):
- Lsat_1_v5_gn_9_45140
- Lsat_1_v5_gn_8_26180

MapMan bin: RNA processing > organelle machinery > post-transcriptional gene expression regulation > plastidial mRNA processing factor (CRP1)
Identifier: 16.11.5.2
Parent bin: RNA processing > organelle machinery > post-transcriptional gene expression regulation
